Biotin metabolism - Daphnia carinata
KEGG pathway dcar00780
Organism: Daphnia carinata (Eukaryotes > Animals > other Arthropods > Crustaceans)
Projected from a reference pathway through KEGG orthologs, so not all of it need apply to this organism.
Only part of this genome's gene assignments is listed here.
Class: Metabolism > Metabolism of cofactors and vitamins

Reactions:
  Malonyl-[acp] methyl ester => 3-Ketoglutaryl-[acp] methyl ester. Malonyl-[acp] methyl ester + Malonyl-[acyl-carrier protein] <=> 3-Ketoglutaryl-[acp] methyl ester + CO2 + Acyl-carrier protein (R10115, EC 2.3.1.179). Catalysed by 3-oxoacyl-[acyl-carrier-protein] synthase II: 130700948.
  Glutaryl-[acp] methyl ester => 3-Ketopimeloyl-[acp] methyl ester. Glutaryl-[acp] methyl ester + Malonyl-[acyl-carrier protein] <=> 3-Ketopimeloyl-[acp] methyl ester + CO2 + Acyl-carrier protein (R10119, EC 2.3.1.179). Catalysed by 3-oxoacyl-[acyl-carrier-protein] synthase II: 130700948.
